# Photosynthesis > calvin cycle > phosphopentose epimerase

Organism: Glycine max
Source: MapMan bin assignment (PLAZA 5.0)

Genes assigned to this bin (2):
- LOC100786514 (ribulose-phosphate 3-epimerase, chloroplastic)
- LOC100817791 (putative D-ribulose-5-phosphate-3-epimerase)

Identifier: 1.2.10
Parent bin: Photosynthesis > calvin cycle
